Cytoskeleton organisation > actin and tubulin folding > post-CCT Tubulin folding pathway > TFC tubulin folding cofactors > cofactor (TFC-D)
Schrenkiella parvula, MapMan bin assignment (PLAZA 5.0)

Identifier: 20.3.3.1.4
Parent bin: Cytoskeleton organisation > actin and tubulin folding > post-CCT Tubulin folding pathway > TFC tubulin folding cofactors

Genes assigned to this bin (1):
- Sp5g02510
